# Cell cycle organisation > mitosis and meiosis > sister chromatid separation

Organism: Brachypodium distachyon
Source: MapMan bin assignment (PLAZA 5.0)

Cell cycle organisation > mitosis and meiosis > sister chromatid separation > cohesin regulator complex (8):
- Bradi1g27344
- LOC100824802 (sister chromatid cohesion 1 protein 1)
- LOC100829877 (structural maintenance of chromosomes protein 3)
- LOC100832047 (sister chromatid cohesion 1 protein 3)
- LOC100839138 (sister-chromatid cohesion protein 3)
- LOC100841414 (sister chromatid cohesion 1 protein 4)
- LOC100843631 (sister chromatid cohesion 1 protein 4)
- LOC100844902 (structural maintenance of chromosomes protein 1)

Cell cycle organisation > mitosis and meiosis > sister chromatid separation > cohesin loading (3):
LOC100834514, LOC100845559, LOC100829557

Cell cycle organisation > mitosis and meiosis > sister chromatid separation > cohesin establishment (7):
Bradi2g57071, LOC100822497, LOC100823597, LOC100825062, LOC100826424, LOC100834222, LOC100841733

Cell cycle organisation > mitosis and meiosis > sister chromatid separation > cohesin dissociation (3):
LOC100823493, LOC100825113, LOC100829012

Cell cycle organisation > mitosis and meiosis > sister chromatid separation > spindle assembly checkpoint machinery (11):
LOC100840306, LOC100829169, LOC100830663, LOC100830235, LOC100831083, LOC100832220, LOC100837229, LOC100829553, LOC100821013, LOC100837737, LOC100836906

Cell cycle organisation > mitosis and meiosis > sister chromatid separation > meiosis II spindle orientation (3):
LOC100826550, LOC100833527, LOC100845039

Identifier: 13.3.4
Parent bin: Cell cycle organisation > mitosis and meiosis
Child terms with annotated genes: Cell cycle organisation > mitosis and meiosis > sister chromatid separation > cohesin regulator complex (8); Cell cycle organisation > mitosis and meiosis > sister chromatid separation > cohesin loading (3); Cell cycle organisation > mitosis and meiosis > sister chromatid separation > cohesin establishment (7); Cell cycle organisation > mitosis and meiosis > sister chromatid separation > cohesin dissociation (3); Cell cycle organisation > mitosis and meiosis > sister chromatid separation > spindle assembly checkpoint machinery (11); Cell cycle organisation > mitosis and meiosis > sister chromatid separation > meiosis II spindle orientation (3)
